# IgSF CAM signaling - Bidens hawaiensis
KEGG pathway bhw04517
Organism: Bidens hawaiensis (Eukaryotes > Plants > Eudicots > Daisy family)
Genes are placed on KEGG's reference pathway by orthology. The organism may not use every step.
Only part of this genome's gene assignments is listed here.

[Genes]
- 143557986: mitogen-activated protein kinase homolog NTF6-like [K04371; EC 2.7.11.24]
- 143592026: mitogen-activated protein kinase homolog NTF6-like [K04371; EC 2.7.11.24]
- 143609430: mitogen-activated protein kinase homolog NTF6-like [K04371; EC 2.7.11.24]
- 143619760: mitogen-activated protein kinase homolog NTF6-like [K04371; EC 2.7.11.24]
- 143552136: actin-related protein 2/3 complex subunit 4-like [K05755]
- 143530754: actin-related protein 2/3 complex subunit 1A-like [K05757]
- 143612357: actin-related protein 2/3 complex subunit 1A-like [K05757]
- 143572423: tubulin alpha-5 chain isoform X1 [K07374]
- 143572617: tubulin alpha-2 chain isoform X1 [K07374]
- 143573660: tubulin alpha-5 chain-like isoform X1 [K07374]
- 143578637: tubulin alpha-5 chain-like [K07374]
- 143589368: tubulin alpha chain isoform X1 [K07374]
- 143615474: tubulin alpha-4 chain-like isoform X1 [K07374]
- 143630010: tubulin alpha-2 chain isoform X1 [K07374]
- 143553759: tubulin beta-1 chain [K07375]
- 143555219: tubulin beta-2 chain-like [K07375]
- 143562697: tubulin beta-1 chain-like [K07375]
- 143602914: tubulin beta-7 chain-like [K07375]
- 143633283: tubulin beta-2 chain-like [K07375]
- 143538697: uncharacterized protein LOC143538697 [K10418]
- 143558440: dynein light chain 1, cytoplasmic-like [K10418]
- 143560758: uncharacterized protein LOC143560758 [K10418]
- 143582785: dynein light chain 1, cytoplasmic-like [K10418]
- 143607939: uncharacterized protein LOC143607939 [K10418]
- 143612490: uncharacterized protein LOC143612490 [K10418]
- 143560810: actin-related protein 2 [K17260]
- 143588364: actin-related protein 2-like [K17260]
